Protoheme biosynthesis in Actinomadura syzygii

Class: Porphyrin-containing compound metabolism. Proteins placed by automatic annotation (unreviewed entries).

Member: coproporphyrinogen III oxidase (coproporphyrin-forming) (EC 1.3.3.15). Genes: hemG (FXF65_24455, A0A5D0U392)
  coproporphyrinogen III + 3 O2 = coproporphyrin III + 3 H2O2 [RHEA:43436]
Member: coproporphyrin ferrochelatase (EC 4.99.1.9). Genes: cpfC (FXF65_38460, A0A5D0TS14)
  Fe-coproporphyrin III + 2 H(+) = coproporphyrin III + Fe(2+) [RHEA:49572]
